MapMan bin: RNA processing > organelle machinery > ribonuclease activities > endoribonuclease (RNase E)
Species: Gossypium hirsutum
Database: MapMan bin assignment (PLAZA 5.0)
Identifier: 16.11.1.3
Parent bin: RNA processing > organelle machinery > ribonuclease activities

Genes assigned to this bin (2):
- Gohir.A11G148000
- Gohir.D11G154800
